EMBL GEMs Legionella clemsonensis CDC D5610: Glycolysis / Gluconeogenesis
Organism: Legionella clemsonensis CDC D5610
12 reactions and 14 genes.
The model file names no subsystems; reactions are grouped by the subsystem or pathway that their identifiers have in BiGG, VMH, KEGG or MetaCyc, so a group may be only a fragment of its pathway.

1. Alcohol dehydrogenase (ethanol, NADP), EC 1.1.1.1, 1.1.1.184, 1.1.1.2
   Ethanol + NADP+ <=> Acetaldehyde + H+ + NADPH  (cytosol)
   Genes: WP_094090107.1 or WP_094091120.1

2. Enolase, EC 4.2.1.11
   D-Glycerate 2-phosphate <=> H2O + Phosphoenolpyruvate  (cytosol)
   Genes: WP_094090209.1

3. Pyruvate kinase, EC 2.7.1.40
   ADP + H+ + Phosphoenolpyruvate => ATP + Pyruvate  (cytosol)
   Genes: WP_094090839.1 or WP_094092040.1

4. Phosphoenolpyruvate synthase, EC 2.7.9.2
   ATP + H2O + Pyruvate => AMP + 2 H+ + Phosphoenolpyruvate + Phosphate  (cytosol)
   Genes: WP_094091244.1

5. Hexokinase (D-glucose:ATP), EC 2.7.1.2
   ATP + D-Glucose => ADP + D-Glucose 6-phosphate + H+  (cytosol)
   Genes: WP_094091013.1

6. Glucose-6-phosphate isomerase, EC 5.3.1.9
   D-Glucose 6-phosphate <=> D-Fructose 6-phosphate  (cytosol)
   Genes: WP_094091306.1

7. Phosphofructokinase, EC 2.7.1.11
   ATP + D-Fructose 6-phosphate => ADP + D-Fructose 1,6-bisphosphate + H+  (cytosol)
   Genes: WP_094091457.1

8. Fructose-bisphosphate aldolase, EC 4.1.2.13
   D-Fructose 1,6-bisphosphate <=> Dihydroxyacetone phosphate + Glyceraldehyde 3-phosphate  (cytosol)

9. Triose-phosphate isomerase, EC 5.3.1.1
   Dihydroxyacetone phosphate <=> Glyceraldehyde 3-phosphate  (cytosol)
   Genes: WP_094089973.1

10. Glyceraldehyde-3-phosphate dehydrogenase, EC 1.2.1.59
   Glyceraldehyde 3-phosphate + NAD+ + Phosphate <=> 3-Phospho-D-glyceroyl phosphate + H+ + NADH  (cytosol)
   Genes: WP_094092042.1

11. Phosphoglycerate kinase, EC 2.7.2.3
   3-Phospho-D-glycerate + ATP <=> 3-Phospho-D-glyceroyl phosphate + ADP  (cytosol)
   Genes: WP_094089973.1 or WP_094092041.1

12. Phosphoglycerate mutase, EC 5.4.2.12
   D-Glycerate 2-phosphate <=> 3-Phospho-D-glycerate  (cytosol)
   Genes: WP_094090319.1 or WP_094091739.1

Genes: WP_094090107.1, WP_094091120.1, WP_094090209.1, WP_094092042.1, WP_094091013.1, WP_094091457.1, WP_094091306.1, WP_094089973.1, WP_094092041.1, WP_094090319.1, WP_094091739.1, WP_094091244.1, WP_094090839.1, WP_094092040.1